A KEGG organism pathway
Organism: Mycolicibacterium tokaiense (Prokaryotes > Bacteria > Actinomycetota > Mycolicibacterium)
Genes are placed on KEGG's reference pathway by orthology. The organism may not use every step.

[Reaction sequence 1]
1. L-Glutamate => N-Acetyl-L-glutamate. Acetyl-CoA + L-Glutamate <=> CoA + N-Acetyl-L-glutamate (R00259, EC 2.3.1.1). Catalysed by amino-acid N-acetyltransferase: MTOK_41490; glutamate N-acetyltransferase / amino-acid N-acetyltransferase: argJ (MTOK_51260); N-acetylglutamate synthase: MTOK_28600.
2. N-Acetyl-L-glutamate => N-Acetyl-L-glutamate 5-phosphate. ATP + N-Acetyl-L-glutamate <=> ADP + N-Acetyl-L-glutamate 5-phosphate (R02649, EC 2.7.2.8). Catalysed by acetylglutamate kinase: argB (MTOK_51250).
3. N-Acetyl-L-glutamate 5-phosphate => N-Acetyl-L-glutamate 5-semialdehyde. N-Acetyl-L-glutamate 5-semialdehyde + Orthophosphate + NADP+ <=> N-Acetyl-L-glutamate 5-phosphate + NADPH + H+ (R03443, EC 1.2.1.38). Catalysed by N-acetyl-gamma-glutamyl-phosphate reductase: argC (MTOK_51270).
4. N-Acetyl-L-glutamate 5-semialdehyde => N-Acetylornithine. N-Acetylornithine + 2-Oxoglutarate <=> N-Acetyl-L-glutamate 5-semialdehyde + L-Glutamate (R02283, EC 2.6.1.11). Catalysed by acetylornithine/N-succinyldiaminopimelate aminotransferase: argD (MTOK_51240).
5. N-Acetylornithine => L-Ornithine. N-Acetylornithine + H2O <=> Acetate + L-Ornithine (R00669, EC 3.5.1.16). Catalysed by acetylornithine deacetylase: MTOK_30970. Alternatively: N-Acetylornithine + L-Glutamate <=> L-Ornithine + N-Acetyl-L-glutamate (R02282, EC 2.3.1.35). Catalysed by glutamate N-acetyltransferase / amino-acid N-acetyltransferase: argJ.

[Reaction sequence 2]
1. Ammonia => L-Glutamine. ATP + L-Glutamate + Ammonia <=> ADP + Orthophosphate + L-Glutamine (R00253, EC 6.3.1.2). Catalysed by glutamine synthetase: MTOK_40590, glnA_1 (MTOK_48180), glnA_2 (MTOK_55390), glnA_3 (MTOK_55710), glnT (MTOK_60000), glnN (MTOK_60300).
2. L-Glutamine => Carbamoyl phosphate. 2 ATP + L-Glutamine + HCO3- + H2O <=> 2 ADP + Orthophosphate + L-Glutamate + Carbamoyl phosphate (R00575, EC 6.3.5.5). Catalysed by carbamoyl-phosphate synthase large subunit: carB (MTOK_43720); carbamoyl-phosphate synthase small subunit: carA (MTOK_43710).
3. Carbamoyl phosphate => L-Citrulline. Carbamoyl phosphate + L-Ornithine <=> Orthophosphate + L-Citrulline (R01398, EC 2.1.3.3). Catalysed by ornithine carbamoyltransferase: arcB (MTOK_50340), argF (MTOK_51230).
4. L-Citrulline => N-(L-Arginino)succinate. ATP + L-Citrulline + L-Aspartate <=> AMP + Diphosphate + N-(L-Arginino)succinate (R01954, EC 6.3.4.5). Catalysed by argininosuccinate synthase: argG (MTOK_51210).
5. N-(L-Arginino)succinate => L-Arginine. N-(L-Arginino)succinate <=> Fumarate + L-Arginine (R01086, EC 4.3.2.1). Catalysed by argininosuccinate lyase: argH (MTOK_51200).
6. L-Arginine => CO2 + Ammonia. L-Arginine + 2 H2O <=> L-Ornithine + CO2 + 2 Ammonia (R13308, EC 3.5.3.27). Catalysed by arginine dihydrolase: MTOK_31870.

[Further reactions]
N-Acetyl-L-citrulline => L-Citrulline. N-Acetyl-L-citrulline + H2O <=> Acetate + L-Citrulline (R09107, EC 3.5.1.16). Catalysed by acetylornithine deacetylase: MTOK_30970.
L-Glutamate <=> Ammonia. L-Glutamate + NAD+ + H2O <=> 2-Oxoglutarate + Ammonia + NADH + H+ (R00243, EC 1.4.1.2). Catalysed by glutamate dehydrogenase: gdh (MTOK_60640).
Ammonia <=> Carbamoyl phosphate. ATP + Ammonia + HCO3- <=> ADP + Carbamoyl phosphate + H2O (R00150, EC 2.7.2.2). Catalysed by carbamate kinase: arcC (MTOK_50330).
L-Arginine <=> L-Citrulline. L-Arginine + H2O <=> L-Citrulline + Ammonia (R00552, EC 3.5.3.6). Catalysed by arginine deiminase: arcA_1 (MTOK_28400), arcA_2 (MTOK_50350).
L-Glutamine => Ammonia. L-Glutamine + H2O <=> L-Glutamate + Ammonia (R00256, EC 3.5.1.2, 6.3.5.5). Catalysed by glutaminase: glsA (MTOK_01140); carbamoyl-phosphate synthase large subunit: carB; carbamoyl-phosphate synthase small subunit: carA; phosphoribosylformylglycinamidine synthase subunit PurQ / glutaminase: purQ (MTOK_24230).
Urea <=> Urea-1-carboxylate. ATP + Urea + HCO3- <=> ADP + Orthophosphate + Urea-1-carboxylate (R00774, EC 6.3.4.6). Catalysed by urea/guanidine carboxylase: MTOK_55810.
Urea-1-carboxylate => CO2. Urea-1-carboxylate + H2O <=> 2 CO2 + 2 Ammonia (R00005, EC 3.5.1.54). Catalysed by allophanate hydrolase: MTOK_48290, MTOK_60730.
Urea => Ammonia + HCO3-. Urea + 2 H2O <=> HCO3- + 2 Ammonia (R13420, EC 3.5.1.5). Catalysed by urease subunit alpha: ureC (MTOK_48810); urease subunit beta: ureB (MTOK_48820); urease subunit gamma: ureA (MTOK_48830).
2-Oxoglutarate => L-Glutamate. L-Alanine + 2-Oxoglutarate <=> Pyruvate + L-Glutamate (R00258, EC 2.6.1.2). Catalysed by alanine-synthesizing transaminase: MTOK_08830.

This pathway is Arginine biosynthesis - Mycolicibacterium tokaiense.
KEGG pathway mty00220
Class: Metabolism > Amino acid metabolism

[Modules complete in this genome]
Ornithine biosynthesis, glutamate => ornithine (M00028)
Arginine biosynthesis, ornithine => arginine (M00844)
Ornithine-ammonia cycle (M00978)
